alanine degradation III

Organism: Populus trichocarpa
Source: PoplarCyc Gramene table (computationally predicted pathway/genome database)

Reaction steps:
1. L-alanine + 2-oxoglutarate <=> pyruvate + L-glutamate (EC 2.6.1.2; ALANINE-AMINOTRANSFERASE-RXN)
   enzyme: alanine transaminase, encoded by GDPS-52636, GDPS-48465, GDPS-47442, GDPS-49235, GDPS-48105

Genes (5): GDPS-52636, GDPS-48465, GDPS-47442, GDPS-49235, GDPS-48105

Identifier: ALANINE-DEG3-PWY
Pathway class: L-alanine Degradation
Evidence in the reference record: computational, experimental
References: PMID 19396236

Summary (from the reference record of this pathway):
Not much was known about alanine metabolism in plants until fairly recently. It has been shown that alanine is produced in large amounts and becomes one of the most abundant amino acids in plant roots under hypoxic conditions, and that alanine concentration decreases after the plants were returned to normal oxygen conditions. It is hypothesized that during hypoxia, alanine production maybe an effective mechanism used by plants to conserve nitrogen and carbon atoms that otherwise would be lost by anaerobic fermentation. Upon return to normal oxygen conditions, alanine degradation releases the stored nitrogen and carbon pools. alanine:oxoglutarate aminotransferase (AOAT) catalyzes a reversible reaction that is involved in both biosynthesis and degradation of alanine. The Arabidopsis genome has a gene family of four AOAT genes. Two of them, AOAT1 and AOAT2 (GGAT1 and GGAT2, respectively) were shown, by in vitro assay using recombinant proteins, have four aminotransferase activities, namely glutamate:glyoxylate aminotransferase, alanine:glyoxylate aminotransferase, glutamate:pyruvate aminotransferase and AOAT. The two recombinant proteins exhibited very similar Km values towards amino acid substrates glutamate and alanine, as well as the oxoacid substrates glyoxylate, pyruvate and 2-oxoglutarate. Among the four enzyme activities, glutamate:glyoxylate aminotransferase and alanine:glyoxylate aminotransferase activities were most drastically reduced in the AOAT1 knock-out plants indicating AOAT1 is primarily involved in photorespiration. In agreement with this, the enzyme is located in peroxisomes. AOAT3 (AlaAT2) is predicted located in the mitochondrion. AOAT4 (AlaAT1) is located in the cytosol. Expression of these genes is induced under hypoxic conditions. Comparison of the AOAT4 knock-out mutants with wild type plants for alanine concentration changes over hypoxic stress and the subsequent recovery indicated that AOAT4 is primarily involved in alanine breakdown during recovery from low oxygen stress. Alanine biosynthesis under hypoxia does not require AOAT4 activity. The in vivo role of AOAT2 and AOAT3 is not clear.
